Glycerophospholipid metabolism in Sphingomonas glacialis

Class: Membrane lipid metabolism. Proteins placed by automatic annotation (unreviewed entries).

Member: glycerol-3-phosphate dehydrogenase [NAD(P)(+)] (EC 1.1.1.94); glycerol-3-phosphate dehydrogenase (NAD(+)) (EC 1.1.1.8). Genes: gpsA (EAH76_12970, A0A502FTR4)
  sn-glycerol 3-phosphate + NAD(+) = dihydroxyacetone phosphate + NADH + H(+) [RHEA:11092]
  sn-glycerol 3-phosphate + NADP(+) = dihydroxyacetone phosphate + NADPH + H(+) [RHEA:11096]
